One subsystem of EMBL GEMs Pseudomonas hussainii JCM 19513, a genome-scale metabolic model of Pseudomonas hussainii JCM 19513: 36 reactions and 23 genes.
The model file names no subsystems; reactions are grouped by the subsystem or pathway that their identifiers have in BiGG, VMH, KEGG or MetaCyc, so a group may be only a fragment of its pathway.

reaction | equation | compartment | EC | gene rule | PMID
3-deoxy -D-manno-octulosonic -acid 8-phosphate synthase | D-Arabinose 5-phosphate + H2O + Phosphoenolpyruvate -> 3-Deoxy-D-manno-octulosonate 8-phosphate + Phosphate | cytosol | 2.5.1.55 | WP_071873477.1 | -
3-deoxy-manno-octulosonate-8-phosphatase | H2O + 3-Deoxy-D-manno-octulosonate 8-phosphate -> 3-Deoxy-D-manno-2-octulosonate + Phosphate | cytosol | 3.1.3.45 | WP_074870507.1 | -
3-deoxy-manno-octulosonate cytidylyltransferase | CTP + 3-Deoxy-D-manno-2-octulosonate -> CMP-3-deoxy-D-manno-octulosonate + Diphosphate | cytosol | 2.7.7.38 | WP_074869741.1 | -
3-deoxy-D-manno-octulosonic acid transferase | CMP-3-deoxy-D-manno-octulosonate + 2,3,2'3'-Tetrakis(beta-hydroxymyristoyl)-D-glucosaminyl-1,6-beta-D-glucosamine 1,4'-bisphosphate -> CMP + H+ + KDO-lipid IV(A) | cytosol | 2.4.99.12 | WP_074867312.1 | -
3-deoxy-D-manno-octulosonic acid transferase | CMP-3-deoxy-D-manno-octulosonate + KDO-lipid IV(A) -> CMP + H+ + KDO(2)-lipid IV(A) | cytosol | 2.4.99.13 | WP_074867312.1 | -
Endotoxin Synthesis (lauroyl transferase) | Dodecanoyl-ACP (n-C12:0ACP) + KDO(2)-lipid IV(A) -> Acyl carrier protein + KDO(2)-lipid IV(A) with laurate | cytosol | 2.3.1.241 | WP_074870549.1 | -
UDP-N-acetylglucosamine acyltransferase | (R)-3-Hydroxytetradecanoyl-[acyl-carrier protein] + UDP-N-acetyl-D-glucosamine <-> Acyl carrier protein + UDP-3-O-(3-hydroxytetradecanoyl)-N-acetylglucosamine | cytosol | 2.3.1.129 | WP_074865749.1 or (WP_071871718.1 and WP_074865749.1) | -
UDP-3-O-acetylglucosamine deacetylase | H2O + UDP-3-O-(3-hydroxytetradecanoyl)-N-acetylglucosamine -> Acetate + UDP-3-O-(3-hydroxytetradecanoyl)-D-glucosamine | cytosol | 3.5.1.108 | WP_071873048.1 | -
UDP-3-O-(3-hydroxymyristoyl)glucosamine acyltransferase | (R)-3-Hydroxytetradecanoyl-[acyl-carrier protein] + UDP-3-O-(3-hydroxytetradecanoyl)-D-glucosamine -> Acyl carrier protein + H+ + UDP-2,3-bis(3-hydroxytetradecanoyl)glucosamine | cytosol | 2.3.1.191 | WP_074865752.1 | -
Lipid A disaccaride synthase | 2,3-Bis(3-hydroxytetradecanoyl)-beta-D-glucosaminyl 1-phosphate + UDP-2,3-bis(3-hydroxytetradecanoyl)glucosamine -> H+ + Lipid A Disaccharide + UDP | cytosol | 2.4.1.182 | WP_074865748.1 | -
Tetraacyldisaccharide 4'kinase | ATP + Lipid A Disaccharide -> ADP + H+ + 2,3,2'3'-Tetrakis(beta-hydroxymyristoyl)-D-glucosaminyl-1,6-beta-D-glucosamine 1,4'-bisphosphate | cytosol | 2.7.1.130 | WP_074869743.1 | -
UDP-sugar hydrolase | H2O + UDP-2,3-bis(3-hydroxytetradecanoyl)glucosamine -> 2 H+ + 2,3-Bis(3-hydroxytetradecanoyl)-beta-D-glucosaminyl 1-phosphate + UMP | cytosol | 3.6.1.54 | WP_074868780.1 or WP_074869928.1 | -
Endotoxin Synthesis (myristoyl transferase) | KDO(2)-lipid IV(A) with laurate + Myristoyl-ACP (n-C14:0ACP) -> Acyl carrier protein + KDO(2)-lipid (A) | cytosol | 2.3.1.243 | - | -
Heptosyltransferase I (LPS core synthesis) | ADP-L-glycero-D-manno-heptose + KDO(2)-lipid (A) -> ADP + H+ + Heptosyl-kdo2-lipidA | cytosol | 2.4 | WP_074865025.1 | -
Heptosyltransferase II (LPS core synthesis) | ADP-L-glycero-D-manno-heptose + Heptosyl-kdo2-lipidA -> ADP + H+ + Heptosyl-heptosyl-kdo2-lipidA | cytosol | 2 | WP_074865028.1 | -
LPS heptose kinase I (LPS core synthesis) | ATP + Heptosyl-heptosyl-kdo2-lipidA -> ADP + H+ + Phospho-heptosyl-heptosyl-kdo2-lipidA | cytosol | - | WP_074865019.1 | -
Heptosyltransferase III (LPS core synthesis) | ADP-L-glycero-D-manno-heptose + Phospho-heptosyl-heptosyl-kdo2-lipidA -> ADP + H+ + Heptosyl-phospho-heptosyl-heptosyl-kdo2-lipidA | cytosol | - | - | -
LPS heptose kinase II (LPS core synthesis) | ATP + Heptosyl-phospho-heptosyl-heptosyl-kdo2-lipidA -> ADP + H+ + Phospho-heptosyl-phospho-heptosyl-heptosyl-kdo2-lipidA | cytosol | - | - | -
3-deoxy-D-manno-octulosonic acid transferase III (LPS core biosynthesis) | CMP-3-deoxy-D-manno-octulosonate + Phospho-heptosyl-phospho-heptosyl-heptosyl-kdo2-lipidA -> CMP + H+ + Kdo-phospho-heptosyl-phospho-heptosyl-heptosyl-kdo2-lipidA | cytosol | - | - | -
Rhamnosyltransferase I (LPS core biosynthesis) | DTDP-L-rhamnose + Kdo-phospho-heptosyl-phospho-heptosyl-heptosyl-kdo2-lipidA -> DTDP + H+ + Inner core oligosaccharide lipid A (E coli) | cytosol | - | - | -
Glucosyltransferase I (LPS core synthesis) | Inner core oligosaccharide lipid A (E coli) + UDPglucose -> Glucosyl-inner core oligosaccharide lipid A + H+ + UDP | cytosol | - | WP_074865022.1 | -
Galactosyltransferase I (LPS core synthesis) | Glucosyl-inner core oligosaccharide lipid A + UDPglucose -> Galactosyl-glucosyl-inner core oligosaccharide lipid A + H+ + UDP | cytosol | - | - | -
Glucosyltransferase II (LPS core synthesis) | Galactosyl-glucosyl-inner core oligosaccharide lipid A + UDPglucose -> Glucosyl-galactosyl-glucosyl-inner core oligosaccharide lipid A + H+ + UDP | cytosol | - | - | -
Glucosyltransferase III (LPS core synthesis) | Glucosyl-galactosyl-glucosyl-inner core oligosaccharide lipid A + UDPglucose -> Glucosyl-glucosyl-galactosyl-glucosyl-inner core oligosaccharide lipid A + H+ + UDP | cytosol | - | - | -
Heptosyltransferase IV (LPS core synthesis) | ADP-L-glycero-D-manno-heptose + Glucosyl-glucosyl-galactosyl-glucosyl-inner core oligosaccharide lipid A -> ADP + Core oligosaccharide lipid A + H+ | cytosol | 2.4.1.56 | - | -
Core oligosaccharide lipid A transport via ABC system (periplasm) | ATP [cytosol] + Core oligosaccharide lipid A [cytosol] + H2O [cytosol] -> ADP [cytosol] + H+ [cytosol] + Phosphate [cytosol] + Core oligosaccharide lipid A [periplasm] | several | - | WP_074869966.1 or WP_074870010.1 | -
Core oligosaccharide lipid A transport via vector (periplasm to extracellular) | Core oligosaccharide lipid A [periplasm] -> Core oligosaccharide lipid A [extracellular space] | several | - | - | -
Lipid A transport via ABC system (periplasm) | ATP [cytosol] + H2O [cytosol] + KDO(2)-lipid (A) [cytosol] -> ADP [cytosol] + H+ [cytosol] + Phosphate [cytosol] + KDO(2)-lipid (A) [periplasm] | several | - | WP_074869966.1 or WP_074870010.1 | -
Phosphoethanolamine transferase (c-C16:1) | KDO(2)-lipid (A) + Phosphatidylethanolamine (dihexadec-9enoyl, n-C16:1) -> 1,2-Diacyl-sn-glycerol (dihexadec-9-enoyl, n-C16:1) + Phosphoethanolamine KDO(2)-lipid (A) | periplasm | - | WP_074867984.1 | -
Phosphoethanolamine lipid A transport via vector (periplasm to extracellular) | Phosphoethanolamine KDO(2)-lipid (A) [periplasm] -> Phosphoethanolamine KDO(2)-lipid (A) [extracellular space] | several | - | - | -
Phosphoethanolamine transferase (c-C16:1) | KDO(2)-lipid (A) + Phosphatidylethanolamine (dioctadec-11-enoyl, n-C18:1) -> 1,2-Diacyl-sn-glycerol (dioctadec-11-enoyl, n-C18:1) + Phosphoethanolamine KDO(2)-lipid (A) | periplasm | - | WP_074867984.1 | -
Sedoheptulose 7-phosphate isomerase | Sedoheptulose 7-phosphate -> D-Glycero-D-manno-heptose 7-phosphate | cytosol | 5.3.1.28 | WP_071873067.1 or WP_074866185.1 | -
D-glycero-D-manno-heptose 7-phosphate kinase | ATP + D-Glycero-D-manno-heptose 7-phosphate -> ADP + D-Glycero-D-manno-heptose 1,7-bisphosphate + H+ | cytosol | - | WP_071870828.1 | -
D-glycero-D-manno-heptose 1,7-bisphosphate phosphatase | D-Glycero-D-manno-heptose 1,7-bisphosphate + H2O -> D-Glycero-D-manno-heptose 1-phosphate + Phosphate | cytosol | - | - | -
D-glycero-D-manno-hepose 1-phosphate adenyltransferase | ATP + D-Glycero-D-manno-heptose 1-phosphate + H+ -> ADP-D-glycero-D-manno-heptose + Diphosphate | cytosol | 2.7.7.70 | WP_071870828.1 | -
ADP-D-glycero-D-manno-heptose epimerase | ADP-D-glycero-D-manno-heptose -> ADP-L-glycero-D-manno-heptose | cytosol | 5.1.3.20 | - | -

Genes: WP_074869966.1, WP_074870010.1, WP_074870549.1, WP_074865022.1, WP_071870828.1, WP_074865019.1, WP_074865025.1, WP_074865028.1, WP_074869741.1, WP_074870507.1, WP_071873477.1, WP_074865748.1, WP_074867312.1, WP_074867984.1, WP_071873067.1, WP_074866185.1, WP_074869743.1, WP_074865752.1, WP_074865749.1, WP_071871718.1, WP_071873048.1, WP_074868780.1, WP_074869928.1

Subsystem: Lipopolysaccharide Biosynthesis / Recycling